Vitamin B6 metabolism - Paraconexibacter antarcticus
KEGG pathway parn00750
Organism: Paraconexibacter antarcticus (Prokaryotes > Bacteria > Actinomycetota > Paraconexibacter)
Derived from the reference map by orthology, which does not show that the pathway is active here.
Class: Metabolism > Metabolism of cofactors and vitamins

Reactions
* 2-Oxo-3-hydroxy-4-phosphobutanoate <=> O-Phospho-4-hydroxy-L-threonine. O-Phospho-4-hydroxy-L-threonine + 2-Oxoglutarate <=> 2-Oxo-3-hydroxy-4-phosphobutanoate + L-Glutamate (R05085, EC 2.6.1.52). Catalysed by phosphoserine aminotransferase: serC (NBH00_16380).
* Pyridoxine phosphate => Pyridoxal phosphate. Pyridoxine phosphate + Oxygen <=> Hydrogen peroxide + Pyridoxal phosphate (R00278, EC 1.4.3.5). Catalysed by pyridoxamine 5'-phosphate oxidase: pdxH (NBH00_15825).
* D-Ribose 5-phosphate + D-Glyceraldehyde 3-phosphate + L-Glutamine => Pyridoxal phosphate. D-Ribose 5-phosphate + D-Glyceraldehyde 3-phosphate + L-Glutamine <=> Pyridoxal phosphate + L-Glutamate + 3 H2O + Orthophosphate (R10089, EC 4.3.3.6). Catalysed by pyridoxal 5'-phosphate synthase pdxS subunit: pdxS (NBH00_15045); pyridoxal 5'-phosphate synthase pdxT subunit: pdxT (NBH00_15050).
* O-Phospho-4-hydroxy-L-threonine => 4-Hydroxy-L-threonine. O-Phospho-4-hydroxy-L-threonine + H2O <=> 4-Hydroxy-L-threonine + Orthophosphate (R05086, EC 4.2.3.1). Catalysed by threonine synthase: thrC (NBH00_15300), thrC (NBH00_10225).
* 3-Hydroxy-2-methylpyridine-4,5-dicarboxylate => 3-Hydroxy-2-methylpyridine-5-carboxylate. 3-Hydroxy-2-methylpyridine-4,5-dicarboxylate <=> 3-Hydroxy-2-methylpyridine-5-carboxylate + CO2 (R03461, EC 4.1.1.51). Catalysed by 3-hydroxy-2-methylpyridine-4,5-dicarboxylate 4-decarboxylase: NBH00_20060.
* Pyridoxine <=> Pyridoxal. Pyridoxine + Oxygen <=> Pyridoxal + Hydrogen peroxide (R01711, EC 1.4.3.5). Catalysed by pyridoxamine 5'-phosphate oxidase: pdxH.
* Pyridoxamine phosphate => Pyridoxal phosphate. Pyridoxamine phosphate + H2O + Oxygen <=> Pyridoxal phosphate + Ammonia + Hydrogen peroxide (R00277, EC 1.4.3.5). Catalysed by pyridoxamine 5'-phosphate oxidase: pdxH.
* Pyridoxamine <=> Pyridoxal. Pyridoxamine + H2O + Oxygen <=> Pyridoxal + Ammonia + Hydrogen peroxide (R01710, EC 1.4.3.5). Catalysed by pyridoxamine 5'-phosphate oxidase: pdxH.

Modules complete in this genome
* Pyridoxal phosphate biosynthesis, R5P + glyceraldehyde-3P + glutamine => pyridoxal-P (M00916)
